A KEGG organism pathway
Organism: Candidatus Puniceispirillum marinum (Prokaryotes > Bacteria > Alphaproteobacteria > Puniceispirillum)
Derived from the reference map by orthology, which does not show that the pathway is active here.
Only part of this genome's gene assignments is listed here.

Reactions:
* 1D-myo-Inositol 3-phosphate => myo-Inositol. 1D-myo-Inositol 3-phosphate + H2O <=> myo-Inositol + Orthophosphate (R01187, EC 3.1.3.25). Catalysed by myo-inositol-1(or 4)-monophosphatase: SAR116_2283.
* myo-Inositol => 2,4,6/3,5-Pentahydroxycyclohexanone. myo-Inositol + NAD+ <=> 2,4,6/3,5-Pentahydroxycyclohexanone + NADH + H+ (R01183, EC 1.1.1.18). Catalysed by myo-inositol 2-dehydrogenase / D-chiro-inositol 1-dehydrogenase: SAR116_0266.
* D-Glucose => D-Glucose 6-phosphate. ATP + D-Glucose <=> ADP + D-Glucose 6-phosphate (R00299, EC 2.7.1.2). Catalysed by glucokinase: SAR116_1985.

The pathway described above: Streptomycin biosynthesis - Candidatus Puniceispirillum marinum
KEGG pathway apb00521
Class: Metabolism > Biosynthesis of other secondary metabolites

Streptomycin is an aminocyclitol-aminoglycoside antibiotic produced by Streptomyces griseus. Streptomycin consists of aminocyclitol (streptidine), 6-deoxyhexose (streptose), and N-methyl-L-glucosamine moieties, which are formed by independent biosynthetic pathways. All of the moieties are derived from D-glucose. The streptidine moiety is synthesized via myo-inositol, which is then oxidized at C-1 and transaminated to give scyllo-inosamine. After phosphorylation, the compound is transamidinated by arginine. The same procedure is repeated at the C-3 position. The streptose moiety is made from D-glucose via a dTDP-glucose pathway. The exact biosynthetic route for the N-methyl-L-glucosamine moiety is unknown, though the biosynthetic gene cluster have been proposed.
